A KEGG organism pathway
Organism: Caproicibacter fermentans (Prokaryotes > Bacteria > Clostridia > Caproicibacter)
Derived from the reference map by orthology, which does not show that the pathway is active here.

Reactions
Acetyl-CoA <=> Acetoacetyl-CoA. 2 Acetyl-CoA <=> CoA + Acetoacetyl-CoA (R00238, EC 2.3.1.9). Catalysed by acetyl-CoA C-acetyltransferase: HCR03_03715, HCR03_18520.
(S)-3-Hydroxy-3-methylglutaryl-CoA => Acetoacetate + Acetyl-CoA. (S)-3-Hydroxy-3-methylglutaryl-CoA <=> Acetyl-CoA + Acetoacetate (R01360, EC 4.1.3.4). Catalysed by hydroxymethylglutaryl-CoA lyase: HCR03_12910, HCR03_12940, HCR03_15970.
Pyruvate => (S)-2-Acetolactate. (S)-2-Acetolactate + CO2 <=> 2 Pyruvate (R00226, EC 2.2.1.6). Catalysed by acetolactate synthase I/II/III large subunit: HCR03_07280, ilvB (HCR03_10570), ilvB (HCR03_11965); acetolactate synthase I/III small subunit: ilvN (HCR03_11970).
Pyruvate => Acetyl-CoA. 2 Reduced ferredoxin + Acetyl-CoA + CO2 + 2 H+ <=> 2 Oxidized ferredoxin + Pyruvate + CoA (R01196, EC 1.2.7.1). Catalysed by pyruvate-ferredoxin/flavodoxin oxidoreductase: nifJ (HCR03_12875).
Butanoyl-CoA => Crotonoyl-CoA. Butanoyl-CoA + FAD <=> FADH2 + Crotonoyl-CoA (R01175, EC 1.3.8.1). Catalysed by butyryl-CoA dehydrogenase: HCR03_03700, HCR03_18965.
Crotonoyl-CoA <=> (S)-3-Hydroxybutanoyl-CoA. (S)-3-Hydroxybutanoyl-CoA <=> Crotonoyl-CoA + H2O (R03026, EC 4.2.1.150). Catalysed by short-chain-enoyl-CoA hydratase: HCR03_03710.
(S)-3-Hydroxybutanoyl-CoA <=> Acetoacetyl-CoA. (S)-3-Hydroxybutanoyl-CoA + NADP+ <=> Acetoacetyl-CoA + NADPH + H+ (R01976, EC 1.1.1.157). Catalysed by 3-hydroxybutyryl-CoA dehydrogenase: HCR03_03705.
2-Hydroxyglutarate <=> 2-Hydroxyglutaryl-CoA. Acetyl-CoA + 2-Hydroxyglutarate <=> Acetate + 2-Hydroxyglutaryl-CoA (R04000, EC 2.8.3.12). Catalysed by glutaconate CoA-transferase, subunit A: HCR03_18540; glutaconate CoA-transferase, subunit B: HCR03_18545.
Glutaconyl-1-CoA => Crotonoyl-CoA. Glutaconyl-1-CoA <=> Crotonoyl-CoA + CO2 (R03028, EC 1.3.8.6, 7.2.4.5). Catalysed by carboxybiotin decarboxylase: HCR03_03975, HCR03_10480, HCR03_18535; glutaconyl-CoA/methylmalonyl-CoA decarboxylase subunit gamma: HCR03_03440, HCR03_18530; glutaconyl-CoA/methylmalonyl-CoA decarboxylase subunit delta: HCR03_18525.

The pathway described above: Butanoate metabolism - Caproicibacter fermentans
KEGG pathway cfem00650
Class: Metabolism > Carbohydrate metabolism
